A KEGG organism pathway
Organism: Aeribacillus pallidus (Prokaryotes > Bacteria > Bacilli > Aeribacillus)
Genes are placed on KEGG's reference pathway by orthology. The organism may not use every step.
Only part of this genome's gene assignments is listed here.

Genes
  AP3564_07605: hypothetical protein [K23989; EC 3.2.1.96]

The pathway described above: Other glycan degradation - Aeribacillus pallidus
KEGG pathway apak00511
Class: Metabolism > Glycan biosynthesis and metabolism
